Organism: Maudiozyma saulgeensis. Proteins placed by automatic annotation (unreviewed entries).

Sub-pathway: 5-phospho-alpha-D-ribose 1-diphosphate from D-ribose 5-phosphate (route I)
Step 1 of 1: ribose-phosphate diphosphokinase (EC 2.7.6.1). Genes: KASA_0Q07018G (A0A1X7QXS6), KASA_0Q12397G (A0A1X7QZ89), KASA_0J01012G (A0A1X7R8K0)
  D-ribose 5-phosphate + ATP = 5-phospho-alpha-D-ribose 1-diphosphate + AMP + H(+) [RHEA:15609]

Not placed at a step:
Other members. Genes: KASA_0D00759G (A0A1X7RB74)

Pathway: 5-phospho-alpha-D-ribose 1-diphosphate biosynthesis (metabolic intermediate biosynthesis) in Maudiozyma saulgeensis.
